Histidine metabolism - Amycolatopsis rhabdoformis
KEGG pathway arhd00340
Organism: Amycolatopsis rhabdoformis (Prokaryotes > Bacteria > Actinomycetota > Amycolatopsis)
The steps and any description are KEGG's general ones. This genome's genes are matched to them by orthology.
Only part of this genome's gene assignments is listed here.
Class: Metabolism > Amino acid metabolism

[Histidine biosynthesis, PRPP => histidine (module M00026, complete in this genome)]
1. 5-Phospho-alpha-D-ribose 1-diphosphate <=> 1-(5-Phospho-D-ribosyl)-ATP. 1-(5-Phospho-D-ribosyl)-ATP + Diphosphate <=> ATP + 5-Phospho-alpha-D-ribose 1-diphosphate (R01071, EC 2.4.2.17). Catalysed by ATP phosphoribosyltransferase: hisG (VSH64_13330).
2. 1-(5-Phospho-D-ribosyl)-ATP => Phosphoribosyl-AMP. Reaction R04035.
3. Phosphoribosyl-AMP => 5-(5-Phospho-D-ribosylaminoformimino)-1-(5-phosphoribosyl)-imidazole-4-carboxamide. Phosphoribosyl-AMP + H2O <=> 5-(5-Phospho-D-ribosylaminoformimino)-1-(5-phosphoribosyl)-imidazole-4-carboxamide (R04037, EC 3.5.4.19). Catalysed by phosphoribosyl-AMP cyclohydrolase: hisI (VSH64_00585).
4. 5-(5-Phospho-D-ribosylaminoformimino)-1-(5-phosphoribosyl)-imidazole-4-carboxamide <=> N-(5'-Phospho-D-1'-ribulosylformimino)-5-amino-1-(5''-phospho-D-ribosyl)-4-imidazolecarboxamide (R04640, EC 5.3.1.16). Catalysed by phosphoribosyl isomerase A: priA (VSH64_00555).
5. N-(5'-Phospho-D-1'-ribulosylformimino)-5-amino-1-(5''-phospho-D-ribosyl)-4-imidazolecarboxamide => D-erythro-1-(Imidazol-4-yl)glycerol 3-phosphate. N-(5'-Phospho-D-1'-ribulosylformimino)-5-amino-1-(5''-phospho-D-ribosyl)-4-imidazolecarboxamide + L-Glutamine <=> D-erythro-1-(Imidazol-4-yl)glycerol 3-phosphate + 1-(5'-Phosphoribosyl)-5-amino-4-imidazolecarboxamide + L-Glutamate (R04558, EC 4.3.2.10). Catalysed by imidazole glycerol-phosphate synthase subunit HisF: hisF (VSH64_00580); imidazole glycerol-phosphate synthase subunit HisH: hisH (VSH64_00550).
6. D-erythro-1-(Imidazol-4-yl)glycerol 3-phosphate => 3-(Imidazol-4-yl)-2-oxopropyl phosphate. D-erythro-1-(Imidazol-4-yl)glycerol 3-phosphate <=> 3-(Imidazol-4-yl)-2-oxopropyl phosphate + H2O (R03457, EC 4.2.1.19). Catalysed by imidazoleglycerol-phosphate dehydratase: hisB (VSH64_00490).
7. 3-(Imidazol-4-yl)-2-oxopropyl phosphate <=> L-Histidinol phosphate. Reaction R03243.
8. L-Histidinol phosphate => L-Histidinol. L-Histidinol phosphate + H2O <=> L-Histidinol + Orthophosphate (R03013, EC 3.1.3.15). Catalysed by histidinol-phosphatase: hisN (VSH64_42435).
9. L-Histidinol => L-Histidinal. L-Histidinol + NAD+ <=> L-Histidinal + NADH + H+ (R03012, EC 1.1.1.23). Catalysed by histidinol dehydrogenase: hisD (VSH64_00480).
10. L-Histidinal => L-Histidine. L-Histidinal + H2O + NAD+ <=> L-Histidine + NADH + H+ (R01163, EC 1.1.1.23). Catalysed by histidinol dehydrogenase: hisD.

[Histidine degradation, histidine => N-formiminoglutamate => glutamate (module M00045, partly present)]
1. L-Histidine => Urocanate. L-Histidine <=> Urocanate + Ammonia (R01168, EC 4.3.1.3). Catalysed by histidine ammonia-lyase: VSH64_44900.
2. Urocanate => 4-Imidazolone-5-propanoate. 4-Imidazolone-5-propanoate <=> Urocanate + H2O (R02914, EC 4.2.1.49). Catalysed by urocanate hydratase: hutU (VSH64_43990).
3. 4-Imidazolone-5-propanoate => N-Formimino-L-glutamate. 4-Imidazolone-5-propanoate + H2O <=> N-Formimino-L-glutamate (R02288, EC 3.5.2.7). Catalysed by imidazolonepropionase: hutI (VSH64_44005).
4. N-Formimino-L-glutamate => N-Formyl-L-glutamate. Reaction R02286.
5. N-Formyl-L-glutamate => L-Glutamate. Reaction R00525.

[Ergothioneine biosynthesis, bacteria, histidine => ergothioneine (module M01062, partly present)]
1. L-Glutamate + L-Cysteine => gamma-L-Glutamyl-L-cysteine. Reaction R00894.
2. New starting compound: L-Histidine => Hercynine. L-Histidine + 3 S-Adenosyl-L-methionine + H+ <=> Hercynine + 3 S-Adenosyl-L-homocysteine (R01169, EC 2.1.1.44). Catalysed by L-histidine Nalpha-methyltransferase: egtD (VSH64_13530).
3. gamma-L-Glutamyl-L-cysteine + Hercynine => gamma-L-Glutamyl-S-(hercyn-2-yl)-L-cysteine S-oxide. Hercynine + gamma-L-Glutamyl-L-cysteine + Oxygen <=> gamma-L-Glutamyl-S-(hercyn-2-yl)-L-cysteine S-oxide + H2O (R11013, EC 1.14.99.50). Catalysed by gamma-glutamyl hercynylcysteine S-oxide synthase: egtB (VSH64_13540).
4. gamma-L-Glutamyl-S-(hercyn-2-yl)-L-cysteine S-oxide => S-(Hercyn-2-yl)-L-cysteine S-oxide. gamma-L-Glutamyl-S-(hercyn-2-yl)-L-cysteine S-oxide + H2O <=> S-(Hercyn-2-yl)-L-cysteine S-oxide + L-Glutamate (R11021, EC 3.5.1.118). Catalysed by gamma-glutamyl hercynylcysteine S-oxide hydrolase: egtC (VSH64_13535).
5. S-(Hercyn-2-yl)-L-cysteine S-oxide => Ergothioneine. Reaction R11023.

[Further reactions]
- Imidazole-4-acetaldehyde => Imidazole-4-acetate. Imidazole-4-acetaldehyde + NAD+ + H2O <=> Imidazole-4-acetate + NADH + H+ (R04065, EC 1.2.1.3). Catalysed by aldehyde dehydrogenase (NAD+): VSH64_10590, VSH64_17150, VSH64_41945.

[Modules complete in this genome]
- Histidine biosynthesis, PRPP => histidine (M00026)
